Acetyl-CoA biosynthesis in Microbacterium oxydans

Class: Metabolic intermediate biosynthesis. Proteins placed by automatic annotation (unreviewed entries).

Sub-pathway: acetyl-CoA from acetate
Step 1 of 2: acetate kinase (EC 2.7.2.1). Genes: ackA (RS83_02109, A0A0F0LAM5)
  acetate + ATP = acetyl phosphate + ADP [RHEA:11352]
Step 2 of 2: phosphate acetyltransferase (EC 2.3.1.8). Genes: pta (RS83_02108, A0A0F0L8K6)
  acetyl-CoA + phosphate = acetyl phosphate + CoA [RHEA:19521]
